Lachancea_fermentati (Yeast-Species-GEMs, models): Thiamine metabolism
Organism: Lachancea fermentati
11 reactions and 9 genes.

reaction | equation | compartment | EC | gene rule | PMID
acid phosphatase (secreted) | FMN + H2O → phosphate + riboflavin | extracellular | 3.1.3.2 | A0A1G4M750_LACFM or A0A1G4MLA1_LACFM or A0A1G4MD04_LACFM | -
adenylate kinase | AMP + ATP → 2 ADP | cytoplasm | 2.7.4.3 | A0A1G4M7N3_LACFM or A0A1G4MJL6_LACFM | -
alkaline phosphatase (dihydroneopterin) | 7,8-dihydroneopterin 3'-triphosphate + 3 H2O → 7,8-dihydroneopterin + 2 H+ + 3 phosphate | cytoplasm | 3.1.3.1, 3.1.3.54, 3.1.7.6 | A0A1G4MI71_LACFM | -
hydroxyethylthiazole kinase | 5-(2-hydroxyethyl)-4-methylthiazole + ATP → 4-methyl-5-(2-phosphonooxyethyl)thiazole + ADP + H+ | cytoplasm | 2.5.1.3, 2.7.1.50 | A0A1G4M988_LACFM | -
thiamine-phosphate diphosphorylase | 4-amino-2-methyl-5-diphosphomethylpyrimidine + 4-methyl-5-(2-phosphonooxyethyl)thiazole + H+ → diphosphate + TMP | cytoplasm | 2.5.1.3, 2.7.1.50 | A0A1G4M988_LACFM | -
hydroxymethylpyrimidine kinase (ATP) | 4-amino-5-hydroxymethyl-2-methylpyrimidine + ATP → 4-amino-2-methyl-5-phosphomethylpyrimidine + ADP + H+ | cytoplasm | 2.7.1.49, 2.7.4.7 | A0A1G4MH94_LACFM | -
phosphomethylpyrimidine kinase | 4-amino-2-methyl-5-phosphomethylpyrimidine + ATP → 4-amino-2-methyl-5-diphosphomethylpyrimidine + ADP | cytoplasm | 2.7.1.49, 2.7.4.7 | A0A1G4MH94_LACFM | -
thiamin diphosphatase | 2 H2O + TDP → H+ + 2 phosphate + thiamine | extracellular | 3.1.3.2 | A0A1G4M750_LACFM or A0A1G4MLA1_LACFM or A0A1G4MD04_LACFM | -
thiamin phosphatase | H2O + TMP → phosphate + thiamine | extracellular | 3.1.3.2 | A0A1G4M750_LACFM or A0A1G4MLA1_LACFM or A0A1G4MD04_LACFM | -
thiamine diphosphokinase | ATP + thiamine → AMP + H+ + TDP | cytoplasm | 2.7.6.2 | A0A1G4MGI9_LACFM | -
thiamine-diphosphate kinase | ATP + TDP → ADP + thiamine(1+) triphosphate(4-) | cytoplasm | 2.7.6.2 | A0A1G4MGI9_LACFM | -

Genes: A0A1G4M750_LACFM, A0A1G4MLA1_LACFM, A0A1G4MD04_LACFM, A0A1G4M7N3_LACFM, A0A1G4MJL6_LACFM, A0A1G4MI71_LACFM, A0A1G4M988_LACFM, A0A1G4MH94_LACFM, A0A1G4MGI9_LACFM